Pathway: Cytoskeleton in muscle cells - Puccinia striiformis f. sp. tritici (wheat yellow rust fungus)
KEGG pathway pstr04820
Organism: Puccinia striiformis f. sp. tritici (wheat yellow rust fungus) (Eukaryotes > Fungi > Basidiomycetes > Pucciniomycetes)
The steps and any description are KEGG's general ones. This genome's genes are matched to them by orthology.
Class: Cellular Processes > Cell motility

Genes:
* Pst134EA_028104: hypothetical protein [K05692]
* Pst134EA_000223: hypothetical protein [K01539; EC 7.2.2.13]
* Pst134EA_024082: hypothetical protein [K10352]
* Pst134EA_031776: uncharacterized protein [K10364]
* Pst134EA_033062: hypothetical protein [K10364]
* Pst134EA_000200: hypothetical protein [K10365]
* Pst134EA_015436: hypothetical protein [K01689; EC 4.2.1.11]
* Pst134EA_005620: hypothetical protein [K01490; EC 3.5.4.6]
